Urea cycle in Thermoflavimicrobium daqui

Class: Nitrogen metabolism. Proteins placed by automatic annotation (unreviewed entries).

Sub-pathway: L-ornithine and urea from L-arginine
Step 1 of 1: arginase (EC 3.5.3.1). Genes: rocF (DL897_15010, A0A364K245)
  L-arginine + H2O = urea + L-ornithine [RHEA:20569]
